MapMan bin: Amino acid metabolism > biosynthesis > aspartate family > aspartate-derived amino acids > lysine > diaminopimelate epimerase
Species: Oropetium thomaeum
Database: MapMan bin assignment (PLAZA 5.0)
Identifier: 4.1.2.2.3.4
Parent bin: Amino acid metabolism > biosynthesis > aspartate family > aspartate-derived amino acids > lysine

Genes assigned to this bin (1):
- Ot_Chr10_g21831
